Organism: Helicobacter aurati. Proteins placed by automatic annotation (unreviewed entries).

Other members. Genes: CQA66_01560 (A0A3D8J7Z0)

Pathway: L-methionine biosynthesis via salvage pathway (amino-acid biosynthesis) in Helicobacter aurati.
